Peptidoglycan biosynthesis in Exilibacterium tricleocarpae

Class: Cell wall biogenesis. Proteins placed by automatic annotation (unreviewed entries).

Member: D-alanine--D-alanine ligase (EC 6.3.2.4). Genes: ddl (FKG94_19830, A0A545T1P4), ddl (FKG94_11190, A0A545TQC9)
  2 D-alanine + ATP = D-alanyl-D-alanine + ADP + phosphate + H(+) [RHEA:11224]
Member: UDP-N-acetylmuramate dehydrogenase (EC 1.3.1.98). Genes: murB (FKG94_09520, A0A545TVR5)
  UDP-N-acetyl-alpha-D-muramate + NADP(+) = UDP-N-acetyl-3-O-(1-carboxyvinyl)-alpha-D-glucosamine + NADPH + H(+) [RHEA:12248]
Member: glutamate racemase (EC 5.1.1.3). Genes: murI (FKG94_17250, A0A545T8C0)
  L-glutamate = D-glutamate [RHEA:12813]
Member: UDP-N-acetylmuramoyl-L-alanine--D-glutamate ligase (EC 6.3.2.9). Genes: murD (FKG94_11170, A0A545TQA7)
  UDP-N-acetyl-alpha-D-muramoyl-L-alanine + D-glutamate + ATP = UDP-N-acetyl-alpha-D-muramoyl-L-alanyl-D-glutamate + ADP + phosphate + H(+) [RHEA:16429]
Member: UDP-N-acetylglucosamine 1-carboxyvinyltransferase (EC 2.5.1.7). Genes: murA (FKG94_10985, A0A545TSJ0)
  phosphoenolpyruvate + UDP-N-acetyl-alpha-D-glucosamine = UDP-N-acetyl-3-O-(1-carboxyvinyl)-alpha-D-glucosamine + phosphate [RHEA:18681]
Member: UDP-N-acetylmuramate--L-alanine ligase (EC 6.3.2.8). Genes: murC (FKG94_11185, A0A545TQB8)
  UDP-N-acetyl-alpha-D-muramate + L-alanine + ATP = UDP-N-acetyl-alpha-D-muramoyl-L-alanine + ADP + phosphate + H(+) [RHEA:23372]
Member: UDP-N-acetylmuramoyl-L-alanyl-D-glutamate--2,6-diaminopimelate ligase (EC 6.3.2.13). Genes: murE (FKG94_11155, A0A545TQV8)
  UDP-N-acetyl-alpha-D-muramoyl-L-alanyl-D-glutamate + meso-2,6-diaminopimelate + ATP = UDP-N-acetyl-alpha-D-muramoyl-L-alanyl-gamma-D-glutamyl-meso-2,6-diaminopimelate + ADP + phosphate + H(+) [RHEA:23676]
Member: peptidoglycan glycosyltransferase (EC 2.4.99.28). Genes: FKG94_27105 (A0A545SNE5), rodA (FKG94_23485, A0A545STL5), mrcB (FKG94_18870, A0A545T3B9), FKG94_18370 (A0A545T5Z5), ftsW (FKG94_11175, A0A545TQC6)
  [GlcNAc-(1->4)-Mur2Ac(oyl-L-Ala-gamma-D-Glu-L-Lys-D-Ala-D-Ala)](n)-di-trans,octa-cis-undecaprenyl diphosphate + beta-D-GlcNAc-(1->4)-Mur2Ac(oyl-L-Ala-gamma-D-Glu-L-Lys-D-Ala-D-Ala)-di-trans,octa-cis-undecaprenyl diphosphate = [GlcNAc-(1->4)-Mur2Ac(oyl-L-Ala-gamma-D-Glu-L-Lys-D-Ala-D-Ala)](n+1)-di-trans,octa-cis-undecaprenyl diphosphate + di-trans,octa-cis-undecaprenyl diphosphate + H(+) [RHEA:23708]
Member: UDP-N-acetylmuramoyl-tripeptide--D-alanyl-D-alanine ligase (EC 6.3.2.10). Genes: murF (FKG94_11160, A0A545TQM3)
  D-alanyl-D-alanine + UDP-N-acetyl-alpha-D-muramoyl-L-alanyl-gamma-D-glutamyl-meso-2,6-diaminopimelate + ATP = UDP-N-acetyl-alpha-D-muramoyl-L-alanyl-gamma-D-glutamyl-meso-2,6-diaminopimeloyl-D-alanyl-D-alanine + ADP + phosphate + H(+) [RHEA:28374]
Member: phospho-N-acetylmuramoyl-pentapeptide-transferase (EC 2.7.8.13). Genes: mraY (FKG94_11165, A0A545TQA9)
  UDP-N-acetyl-alpha-D-muramoyl-L-alanyl-gamma-D-glutamyl-meso-2,6-diaminopimeloyl-D-alanyl-D-alanine + di-trans,octa-cis-undecaprenyl phosphate = di-trans,octa-cis-undecaprenyl diphospho-N-acetyl-alpha-D-muramoyl-L-alanyl-D-glutamyl-meso-2,6-diaminopimeloyl-D-alanyl-D-alanine + UMP [RHEA:28386]
Member: undecaprenyldiphospho-muramoylpentapeptide beta-N-acetylglucosaminyltransferase (EC 2.4.1.227). Genes: murG (FKG94_11180, A0A545TQK6)
  di-trans,octa-cis-undecaprenyl diphospho-N-acetyl-alpha-D-muramoyl-L-alanyl-D-glutamyl-meso-2,6-diaminopimeloyl-D-alanyl-D-alanine + UDP-N-acetyl-alpha-D-glucosamine = di-trans,octa-cis-undecaprenyl diphospho-[N-acetyl-alpha-D-glucosaminyl-(1->4)]-N-acetyl-alpha-D-muramoyl-L-alanyl-D-glutamyl-meso-2,6-diaminopimeloyl-D-alanyl-D-alanine + UDP + H(+) [RHEA:31227]
Other members. Genes: FKG94_28600 (A0A545SKP1), FKG94_23470 (A0A545STH0), mrdA (FKG94_23490, A0A545STH7), murJ (FKG94_20085, A0A545T1V9), FKG94_12170 (A0A545TNG7), ftsI (FKG94_11150, A0A545TQD0)
